A KEGG organism pathway
Organism: Gallaecimonas kandeliae (Prokaryotes > Bacteria > Enterobacteria > Gallaecimonas)
Genes are placed on KEGG's reference pathway by orthology. The organism may not use every step.

[Reaction sequence 1]
Step 1: Phosphatidate => CDP-diacylglycerol. CTP + Phosphatidate <=> Diphosphate + CDP-diacylglycerol (R01799, EC 2.7.7.41). Catalysed by phosphatidate cytidylyltransferase: PVT67_12695.
Step 2: CDP-diacylglycerol => Phosphatidylserine. CDP-diacylglycerol + L-Serine <=> CMP + Phosphatidylserine (R01800, EC 2.7.8.8). Catalysed by CDP-diacylglycerol---serine O-phosphatidyltransferase: pssA (PVT67_14935).
Step 3: Phosphatidylserine => Phosphatidylethanolamine. Phosphatidylserine <=> Phosphatidylethanolamine + CO2 (R02055, EC 4.1.1.65). Catalysed by phosphatidylserine decarboxylase: asd (PVT67_15300).

[Further reactions]
* 1,2-Diacyl-sn-glycerol => Phosphatidate. ATP + 1,2-Diacyl-sn-glycerol <=> ADP + Phosphatidate (R02240, EC 2.7.1.107). Catalysed by diacylglycerol kinase (ATP): PVT67_17460.
* Phosphatidylcholine => Choline phosphate + 1,2-Diacyl-sn-glycerol. Phosphatidylcholine + H2O <=> 1,2-Diacyl-sn-glycerol + Choline phosphate (R01312, EC 3.1.4.3). Catalysed by phospholipase C: PVT67_15270.
* Phosphatidylcholine => 1-Acyl-sn-glycero-3-phosphocholine. Phosphatidylcholine + H2O <=> 1-Acyl-sn-glycero-3-phosphocholine + Fatty acid (R01315, EC 3.1.1.4). Catalysed by phospholipase A1/A2: PVT67_03025.
* Phosphatidylcholine => 2-Acyl-sn-glycero-3-phosphocholine. Phosphatidylcholine + H2O <=> 2-Acyl-sn-glycero-3-phosphocholine + Fatty acid (R01316, EC 3.1.1.32). Catalysed by phospholipase A1/A2: PVT67_03025.
* sn-Glycero-3-phosphocholine => sn-Glycerol 3-phosphate + Choline. sn-Glycero-3-phosphocholine + H2O <=> Choline + sn-Glycerol 3-phosphate (R01030, EC 3.1.4.46). Catalysed by glycerophosphoryl diester phosphodiesterase: PVT67_06110, PVT67_15315.
* sn-Glycerol 3-phosphate <=> Glycerone phosphate. sn-Glycerol 3-phosphate + NAD+ <=> Glycerone phosphate + NADH + H+ (R00842, EC 1.1.1.94). Catalysed by glycerol-3-phosphate dehydrogenase (NAD(P)+): gpsA (PVT67_17720).
* 1-Acyl-sn-glycerol 3-phosphate => Phosphatidate. Phosphatidate + CoA <=> 1-Acyl-sn-glycerol 3-phosphate + Acyl-CoA (R02241, EC 2.3.1.51). Catalysed by 1-acyl-sn-glycerol-3-phosphate acyltransferase: PVT67_13820.
* sn-Glycerol 3-phosphate <=> Glycerone phosphate. sn-Glycerol 3-phosphate + NADP+ <=> Glycerone phosphate + NADPH + H+ (R00844, EC 1.1.1.94). Catalysed by glycerol-3-phosphate dehydrogenase (NAD(P)+): gpsA.
* sn-Glycerol 3-phosphate <=> Glycerone phosphate. sn-Glycerol 3-phosphate + FAD <=> Glycerone phosphate + FADH2 (R00848, EC 1.1.5.3). Catalysed by glycerol-3-phosphate dehydrogenase: PVT67_17295.
* sn-Glycerol 3-phosphate => 1-Acyl-sn-glycerol 3-phosphate. sn-Glycerol 3-phosphate + Acyl-CoA <=> 1-Acyl-sn-glycerol 3-phosphate + CoA (R00851, EC 2.3.1.15). Catalysed by glycerol-3-phosphate O-acyltransferase: plsB (PVT67_00815).
* sn-Glycerol 3-phosphate => 1-Acyl-sn-glycerol 3-phosphate. Acyl phosphate + sn-Glycerol 3-phosphate <=> 1-Acyl-sn-glycerol 3-phosphate + Orthophosphate (R12241, EC 2.3.1.275). Catalysed by acyl phosphate:glycerol-3-phosphate acyltransferase: plsY (PVT67_13980).
* Phosphatidylserine => 2-Acyl-sn-glycero-3-phosphoserine. Phosphatidylserine + H2O <=> 2-Acyl-sn-glycero-3-phosphoserine + Fatty acid (R04034, EC 3.1.1.32). Catalysed by phospholipase A1/A2: PVT67_03025.
* Phosphatidylethanolamine => Ethanolamine phosphate + 1,2-Diacyl-sn-glycerol. Phosphatidylethanolamine + H2O <=> 1,2-Diacyl-sn-glycerol + Ethanolamine phosphate (R02052, EC 3.1.4.3). Catalysed by phospholipase C: PVT67_15270.
* Phosphatidylethanolamine => 1-Acyl-sn-glycero-3-phosphoethanolamine. Phosphatidylethanolamine + H2O <=> 1-Acyl-sn-glycero-3-phosphoethanolamine + Fatty acid (R02053, EC 3.1.1.4). Catalysed by phospholipase A1/A2: PVT67_03025.
* sn-Glycero-3-phosphoethanolamine => Ethanolamine + sn-Glycerol 3-phosphate. sn-Glycero-3-phosphoethanolamine + H2O <=> Ethanolamine + sn-Glycerol 3-phosphate (R01470, EC 3.1.4.46). Catalysed by glycerophosphoryl diester phosphodiesterase: PVT67_06110, PVT67_15315.
* Phosphatidylethanolamine => 2-Acyl-sn-glycero-3-phosphoethanolamine. Phosphatidylethanolamine + H2O <=> 2-Acyl-sn-glycero-3-phosphoethanolamine + Fatty acid (R02054, EC 3.1.1.32). Catalysed by phospholipase A1/A2: PVT67_03025.
* CDP-diacylglycerol => Phosphatidate. CDP-diacylglycerol + H2O <=> CMP + Phosphatidate (R01797, EC 3.6.1.26). Catalysed by CDP-diacylglycerol pyrophosphatase: PVT67_13180.
* CDP-diacylglycerol => Phosphatidylglycerophosphate. CDP-diacylglycerol + sn-Glycerol 3-phosphate <=> CMP + Phosphatidylglycerophosphate (R01801, EC 2.7.8.5). Catalysed by CDP-diacylglycerol---glycerol-3-phosphate 3-phosphatidyltransferase: pgsA (PVT67_08575).
* Phosphatidylglycerophosphate => Phosphatidylglycerol. Phosphatidylglycerophosphate + H2O <=> Phosphatidylglycerol + Orthophosphate (R02029, EC 3.1.3.27). Catalysed by phosphatidylglycerophosphatase A: PVT67_14750.
* Phosphatidylglycerol => 1,2-Diacyl-sn-glycerol + 1,2-Diacyl-sn-glycerol. Phosphatidylglycerol + H2O <=> 1,2-Diacyl-sn-glycerol + sn-Glycerol 3-phosphate (R02027, EC 3.1.4.3). Catalysed by phospholipase C: PVT67_15270.
* Phosphatidylglycerol => Cardiolipin. Phosphatidylglycerol + Phosphatidylethanolamine <=> Cardiolipin + Ethanolamine (R11062, EC 2.7.8.-). Catalysed by cardiolipin synthase C: PVT67_17960.

[Other genes on the map]
* PVT67_05445: alpha/beta fold hydrolase [K01048; EC 3.1.1.5]

Name of this pathway: Glycerophospholipid metabolism - Gallaecimonas kandeliae
KEGG pathway gkn00564
Class: Metabolism > Lipid metabolism

[Modules complete in this genome]
* Phosphatidylethanolamine (PE) biosynthesis, PA => PS => PE (M00093)
